Pathway: Fatty acid biosynthesis - Geobacter metallireducens
KEGG pathway gme00061
Organism: Geobacter metallireducens (Prokaryotes > Bacteria > Thermodesulfobacteriota > Geobacter)
Projected from a reference pathway through KEGG orthologs, so not all of it need apply to this organism.
Class: Metabolism > Lipid metabolism

Fatty acid biosynthesis, elongation (module M00083, complete in this genome):
(1) Acetyl-[acyl-carrier protein] + Malonyl-[acyl-carrier protein] => Acetoacetyl-[acp]. Acetyl-[acyl-carrier protein] + Malonyl-[acyl-carrier protein] <=> Acetoacetyl-[acp] + CO2 + Acyl-carrier protein (R04355, EC 2.3.1.179, 2.3.1.41). Catalysed by 3-oxoacyl-[acyl-carrier-protein] synthase I: Gmet_0287; 3-oxoacyl-[acyl-carrier-protein] synthase II: fabF-2 (Gmet_1603), fabF-1 (Gmet_1695), Gmet_1696.
(2) Acetoacetyl-[acp] <=> (3R)-3-Hydroxybutanoyl-[acyl-carrier protein]. (3R)-3-Hydroxybutanoyl-[acyl-carrier protein] + NADP+ <=> Acetoacetyl-[acp] + NADPH + H+ (R04533, EC 1.1.1.100). Catalysed by 3-oxoacyl-[acyl-carrier protein] reductase: fabG-2 (Gmet_1601), fabG-1 (Gmet_1694), Gmet_2059.
(3) (3R)-3-Hydroxybutanoyl-[acyl-carrier protein] <=> But-2-enoyl-[acyl-carrier protein]. (3R)-3-Hydroxybutanoyl-[acyl-carrier protein] <=> But-2-enoyl-[acyl-carrier protein] + H2O (R04428, EC 4.2.1.59). Catalysed by 3-hydroxyacyl-[acyl-carrier-protein] dehydratase: fabZ-1 (Gmet_1697), fabZ-2 (Gmet_2354).
(4) But-2-enoyl-[acyl-carrier protein] <=> Butyryl-[acp]. Butyryl-[acp] + NAD+ <=> But-2-enoyl-[acyl-carrier protein] + NADH + H+ (R04429, EC 1.3.1.9). Catalysed by enoyl-[acyl-carrier protein] reductase I: fabI (Gmet_2558). Alternatively: Butyryl-[acp] + NADP+ <=> But-2-enoyl-[acyl-carrier protein] + NADPH + H+ (R04430, EC 1.3.1.10). Catalysed by enoyl-[acyl-carrier protein] reductase I: fabI.
(5) Butyryl-[acp] + Malonyl-[acyl-carrier protein] => 3-Oxohexanoyl-[acp]. Butyryl-[acp] + Malonyl-[acyl-carrier protein] <=> 3-Oxohexanoyl-[acp] + CO2 + Acyl-carrier protein (R04952, EC 2.3.1.179, 2.3.1.41). Catalysed by 3-oxoacyl-[acyl-carrier-protein] synthase I: Gmet_0287; 3-oxoacyl-[acyl-carrier-protein] synthase II: fabF-2, fabF-1, Gmet_1696.
(6) 3-Oxohexanoyl-[acp] <=> (3R)-3-Hydroxyhexanoyl-[acyl-carrier protein]. (3R)-3-Hydroxyhexanoyl-[acyl-carrier protein] + NADP+ <=> 3-Oxohexanoyl-[acp] + NADPH + H+ (R04953, EC 1.1.1.100). Catalysed by 3-oxoacyl-[acyl-carrier protein] reductase: fabG-2, fabG-1, Gmet_2059.
(7) (3R)-3-Hydroxyhexanoyl-[acyl-carrier protein] <=> trans-Hex-2-enoyl-[acp]. (3R)-3-Hydroxyhexanoyl-[acyl-carrier protein] <=> trans-Hex-2-enoyl-[acp] + H2O (R04954, EC 4.2.1.59). Catalysed by 3-hydroxyacyl-[acyl-carrier-protein] dehydratase: fabZ-1, fabZ-2.
(8) trans-Hex-2-enoyl-[acp] <=> Hexanoyl-[acp]. Hexanoyl-[acp] + NAD+ <=> trans-Hex-2-enoyl-[acp] + NADH + H+ (R04955, EC 1.3.1.9). Catalysed by enoyl-[acyl-carrier protein] reductase I: fabI. Alternatively: Hexanoyl-[acp] + NADP+ <=> trans-Hex-2-enoyl-[acp] + NADPH + H+ (R04956, EC 1.3.1.10). Catalysed by enoyl-[acyl-carrier protein] reductase I: fabI.
(9) Hexanoyl-[acp] + Malonyl-[acyl-carrier protein] => 3-Oxooctanoyl-[acp]. Hexanoyl-[acp] + Malonyl-[acyl-carrier protein] <=> 3-Oxooctanoyl-[acp] + CO2 + Acyl-carrier protein (R04957, EC 2.3.1.179, 2.3.1.41). Catalysed by 3-oxoacyl-[acyl-carrier-protein] synthase I: Gmet_0287; 3-oxoacyl-[acyl-carrier-protein] synthase II: fabF-2, fabF-1, Gmet_1696.
(10) 3-Oxooctanoyl-[acp] <=> (3R)-3-Hydroxyoctanoyl-[acyl-carrier protein]. (3R)-3-Hydroxyoctanoyl-[acyl-carrier protein] + NADP+ <=> 3-Oxooctanoyl-[acp] + NADPH + H+ (R04536, EC 1.1.1.100). Catalysed by 3-oxoacyl-[acyl-carrier protein] reductase: fabG-2, fabG-1, Gmet_2059.
(11) (3R)-3-Hydroxyoctanoyl-[acyl-carrier protein] <=> trans-Oct-2-enoyl-[acp]. (3R)-3-Hydroxyoctanoyl-[acyl-carrier protein] <=> trans-Oct-2-enoyl-[acp] + H2O (R04537, EC 4.2.1.59). Catalysed by 3-hydroxyacyl-[acyl-carrier-protein] dehydratase: fabZ-1, fabZ-2.
(12) trans-Oct-2-enoyl-[acp] <=> Octanoyl-[acp]. Octanoyl-[acp] + NAD+ <=> trans-Oct-2-enoyl-[acp] + NADH + H+ (R04958, EC 1.3.1.9). Catalysed by enoyl-[acyl-carrier protein] reductase I: fabI. Alternatively: Octanoyl-[acp] + NADP+ <=> trans-Oct-2-enoyl-[acp] + NADPH + H+ (R04959, EC 1.3.1.10). Catalysed by enoyl-[acyl-carrier protein] reductase I: fabI.
(13) Octanoyl-[acp] + Malonyl-[acyl-carrier protein] => 3-Oxodecanoyl-[acp]. Octanoyl-[acp] + Malonyl-[acyl-carrier protein] <=> 3-Oxodecanoyl-[acp] + CO2 + Acyl-carrier protein (R04960, EC 2.3.1.179, 2.3.1.41). Catalysed by 3-oxoacyl-[acyl-carrier-protein] synthase I: Gmet_0287; 3-oxoacyl-[acyl-carrier-protein] synthase II: fabF-2, fabF-1, Gmet_1696.
(14) 3-Oxodecanoyl-[acp] <=> (3R)-3-Hydroxydecanoyl-[acyl-carrier protein]. (3R)-3-Hydroxydecanoyl-[acyl-carrier protein] + NADP+ <=> 3-Oxodecanoyl-[acp] + NADPH (R04534, EC 1.1.1.100). Catalysed by 3-oxoacyl-[acyl-carrier protein] reductase: fabG-2, fabG-1, Gmet_2059.
(15) (3R)-3-Hydroxydecanoyl-[acyl-carrier protein] <=> trans-Dec-2-enoyl-[acp]. (3R)-3-Hydroxydecanoyl-[acyl-carrier protein] <=> trans-Dec-2-enoyl-[acp] + H2O (R04535, EC 4.2.1.59). Catalysed by 3-hydroxyacyl-[acyl-carrier-protein] dehydratase: fabZ-1, fabZ-2.
(16) trans-Dec-2-enoyl-[acp] <=> Decanoyl-[acp]. Decanoyl-[acp] + NAD+ <=> trans-Dec-2-enoyl-[acp] + NADH + H+ (R04961, EC 1.3.1.9). Catalysed by enoyl-[acyl-carrier protein] reductase I: fabI. Alternatively: Decanoyl-[acp] + NADP+ <=> trans-Dec-2-enoyl-[acp] + NADPH + H+ (R04962, EC 1.3.1.10). Catalysed by enoyl-[acyl-carrier protein] reductase I: fabI.
(17) Decanoyl-[acp] + Malonyl-[acyl-carrier protein] => 3-Oxododecanoyl-[acp]. Decanoyl-[acp] + Malonyl-[acyl-carrier protein] <=> 3-Oxododecanoyl-[acp] + CO2 + Acyl-carrier protein (R04963, EC 2.3.1.179, 2.3.1.41). Catalysed by 3-oxoacyl-[acyl-carrier-protein] synthase I: Gmet_0287; 3-oxoacyl-[acyl-carrier-protein] synthase II: fabF-2, fabF-1, Gmet_1696.
(18) 3-Oxododecanoyl-[acp] <=> (3R)-3-Hydroxydodecanoyl-[acyl-carrier protein]. (3R)-3-Hydroxydodecanoyl-[acyl-carrier protein] + NADP+ <=> 3-Oxododecanoyl-[acp] + NADPH + H+ (R04964, EC 1.1.1.100). Catalysed by 3-oxoacyl-[acyl-carrier protein] reductase: fabG-2, fabG-1, Gmet_2059.
(19) (3R)-3-Hydroxydodecanoyl-[acyl-carrier protein] <=> trans-Dodec-2-enoyl-[acp]. (3R)-3-Hydroxydodecanoyl-[acyl-carrier protein] <=> trans-Dodec-2-enoyl-[acp] + H2O (R04965, EC 4.2.1.59). Catalysed by 3-hydroxyacyl-[acyl-carrier-protein] dehydratase: fabZ-1, fabZ-2.
(20) trans-Dodec-2-enoyl-[acp] <=> Dodecanoyl-[acyl-carrier protein]. Dodecanoyl-[acyl-carrier protein] + NAD+ <=> trans-Dodec-2-enoyl-[acp] + NADH + H+ (R04724, EC 1.3.1.9). Catalysed by enoyl-[acyl-carrier protein] reductase I: fabI. Alternatively: Dodecanoyl-[acyl-carrier protein] + NADP+ <=> trans-Dodec-2-enoyl-[acp] + NADPH + H+ (R04725, EC 1.3.1.10). Catalysed by enoyl-[acyl-carrier protein] reductase I: fabI.
(21) Dodecanoyl-[acyl-carrier protein] + Malonyl-[acyl-carrier protein] => 3-Oxotetradecanoyl-[acp]. Dodecanoyl-[acyl-carrier protein] + Malonyl-[acyl-carrier protein] <=> 3-Oxotetradecanoyl-[acp] + CO2 + Acyl-carrier protein (R04726, EC 2.3.1.179, 2.3.1.41). Catalysed by 3-oxoacyl-[acyl-carrier-protein] synthase I: Gmet_0287; 3-oxoacyl-[acyl-carrier-protein] synthase II: fabF-2, fabF-1, Gmet_1696.
(22) 3-Oxotetradecanoyl-[acp] <=> (3R)-3-Hydroxytetradecanoyl-[acyl-carrier protein]. (3R)-3-Hydroxytetradecanoyl-[acyl-carrier protein] + NADP+ <=> 3-Oxotetradecanoyl-[acp] + NADPH + H+ (R04566, EC 1.1.1.100). Catalysed by 3-oxoacyl-[acyl-carrier protein] reductase: fabG-2, fabG-1, Gmet_2059.
(23) (3R)-3-Hydroxytetradecanoyl-[acyl-carrier protein] <=> trans-Tetradec-2-enoyl-[acp]. (3R)-3-Hydroxytetradecanoyl-[acyl-carrier protein] <=> trans-Tetradec-2-enoyl-[acp] + H2O (R04568, EC 4.2.1.59). Catalysed by 3-hydroxyacyl-[acyl-carrier-protein] dehydratase: fabZ-1, fabZ-2.
(24) trans-Tetradec-2-enoyl-[acp] <=> Tetradecanoyl-[acp]. Tetradecanoyl-[acp] + NAD+ <=> trans-Tetradec-2-enoyl-[acp] + NADH + H+ (R04966, EC 1.3.1.9). Catalysed by enoyl-[acyl-carrier protein] reductase I: fabI. Alternatively: Tetradecanoyl-[acp] + NADP+ <=> trans-Tetradec-2-enoyl-[acp] + NADPH + H+ (R04967, EC 1.3.1.10). Catalysed by enoyl-[acyl-carrier protein] reductase I: fabI.
(25) Tetradecanoyl-[acp] + Malonyl-[acyl-carrier protein] => 3-Oxohexadecanoyl-[acp]. Tetradecanoyl-[acp] + Malonyl-[acyl-carrier protein] <=> 3-Oxohexadecanoyl-[acp] + CO2 + Acyl-carrier protein (R04968, EC 2.3.1.179, 2.3.1.41). Catalysed by 3-oxoacyl-[acyl-carrier-protein] synthase I: Gmet_0287; 3-oxoacyl-[acyl-carrier-protein] synthase II: fabF-2, fabF-1, Gmet_1696.
(26) 3-Oxohexadecanoyl-[acp] <=> (3R)-3-Hydroxypalmitoyl-[acyl-carrier protein]. (3R)-3-Hydroxypalmitoyl-[acyl-carrier protein] + NADP+ <=> 3-Oxohexadecanoyl-[acp] + NADPH + H+ (R04543, EC 1.1.1.100). Catalysed by 3-oxoacyl-[acyl-carrier protein] reductase: fabG-2, fabG-1, Gmet_2059.
(27) (3R)-3-Hydroxypalmitoyl-[acyl-carrier protein] <=> trans-Hexadec-2-enoyl-[acp]. (3R)-3-Hydroxypalmitoyl-[acyl-carrier protein] <=> trans-Hexadec-2-enoyl-[acp] + H2O (R04544, EC 4.2.1.59). Catalysed by 3-hydroxyacyl-[acyl-carrier-protein] dehydratase: fabZ-1, fabZ-2.
(28) trans-Hexadec-2-enoyl-[acp] <=> Hexadecanoyl-[acp]. Hexadecanoyl-[acp] + NAD+ <=> trans-Hexadec-2-enoyl-[acp] + NADH + H+ (R04969, EC 1.3.1.9). Catalysed by enoyl-[acyl-carrier protein] reductase I: fabI. Alternatively: Hexadecanoyl-[acp] + NADP+ <=> trans-Hexadec-2-enoyl-[acp] + NADPH + H+ (R04970, EC 1.3.1.10). Catalysed by enoyl-[acyl-carrier protein] reductase I: fabI.

Fatty acid biosynthesis, initiation (module M00082, complete in this genome):
(1) Acetyl-CoA <=> Malonyl-CoA. ATP + Acetyl-CoA + HCO3- <=> ADP + Orthophosphate + Malonyl-CoA (R00742, EC 6.4.1.2). Catalysed by acetyl-CoA carboxylase, biotin carboxylase subunit: accC (Gmet_0984); acetyl-CoA carboxylase carboxyl transferase subunit alpha: accA (Gmet_1216); acetyl-CoA carboxylase carboxyl transferase subunit beta: accD (Gmet_2476); acetyl-CoA carboxylase biotin carboxyl carrier protein: accB (Gmet_0983).
(2) Malonyl-CoA => Malonyl-[acyl-carrier protein]. Malonyl-CoA + Acyl-carrier protein <=> CoA + Malonyl-[acyl-carrier protein] (R01626, EC 2.3.1.39). Catalysed by [acyl-carrier-protein] S-malonyltransferase: fabD-2 (Gmet_1600), fabD-1 (Gmet_1691).
(3) From the substrate of step 1: Acetyl-CoA => Acetyl-[acyl-carrier protein]. Reaction R01624. No gene is listed for this step.
(4) Acetyl-[acyl-carrier protein] + Malonyl-[acyl-carrier protein] => Acetoacetyl-[acp]. Reaction R04355 (Gmet_0287, fabF-2, fabF-1, Gmet_1696), as in step 1 of module M00083.
  Alternative to steps 3-4: Acetyl-CoA + Malonyl-[acyl-carrier protein] => Acetoacetyl-[acp]. Acetyl-CoA + Malonyl-[acyl-carrier protein] <=> Acetoacetyl-[acp] + CoA + CO2 (R10707, EC 2.3.1.180). Catalysed by 3-oxoacyl-[acyl-carrier-protein] synthase III: fabH-2 (Gmet_1599), fabH-1 (Gmet_3272).

Further reactions:
  Hexadecanoic acid => Palmitoyl-CoA. ATP + Hexadecanoic acid + CoA <=> AMP + Palmitoyl-CoA + Diphosphate (R01280, EC 6.2.1.3). Catalysed by long-chain-fatty-acid---CoA ligase: Gmet_1469, Gmet_1613, Gmet_2229, Gmet_2246.
  Acyl-[acyl-carrier protein] + Malonyl-[acyl-carrier protein] => 3-Oxoacyl-[acyl-carrier protein]. Acyl-[acyl-carrier protein] + Malonyl-[acyl-carrier protein] <=> 3-Oxoacyl-[acyl-carrier protein] + CO2 + Acyl-carrier protein (R02768, EC 2.3.1.179, 2.3.1.41). Catalysed by 3-oxoacyl-[acyl-carrier-protein] synthase I: Gmet_0287; 3-oxoacyl-[acyl-carrier-protein] synthase II: fabF-2, fabF-1, Gmet_1696.
  3-Oxoacyl-[acyl-carrier protein] <=> (3R)-3-Hydroxyacyl-[acyl-carrier protein]. (3R)-3-Hydroxyacyl-[acyl-carrier protein] + NADP+ <=> 3-Oxoacyl-[acyl-carrier protein] + NADPH + H+ (R02767, EC 1.1.1.100). Catalysed by 3-oxoacyl-[acyl-carrier protein] reductase: fabG-2, fabG-1, Gmet_2059.
  (3R)-3-Hydroxyacyl-[acyl-carrier protein] <=> trans-2,3-Dehydroacyl-[acyl-carrier protein]. (3R)-3-Hydroxyacyl-[acyl-carrier protein] <=> trans-2,3-Dehydroacyl-[acyl-carrier protein] + H2O (R10208, EC 4.2.1.59). Catalysed by 3-hydroxyacyl-[acyl-carrier-protein] dehydratase: fabZ-1, fabZ-2.
  trans-2,3-Dehydroacyl-[acyl-carrier protein] <=> Acyl-[acyl-carrier protein]. Acyl-[acyl-carrier protein] + NAD+ <=> trans-2,3-Dehydroacyl-[acyl-carrier protein] + NADH + H+ (R01403, EC 1.3.1.9). Catalysed by enoyl-[acyl-carrier protein] reductase I: fabI.
  trans-2,3-Dehydroacyl-[acyl-carrier protein] <=> Acyl-[acyl-carrier protein]. Acyl-[acyl-carrier protein] + NADP+ <=> trans-2,3-Dehydroacyl-[acyl-carrier protein] + NADPH + H+ (R01404, EC 1.3.1.10). Catalysed by enoyl-[acyl-carrier protein] reductase I: fabI.
  Hexadecanoyl-[acp] + Malonyl-[acyl-carrier protein] => 3-Oxostearoyl-[acp]. Hexadecanoyl-[acp] + Malonyl-[acyl-carrier protein] <=> 3-Oxostearoyl-[acp] + Acyl-carrier protein + CO2 (R07762, EC 2.3.1.179, 2.3.1.41). Catalysed by 3-oxoacyl-[acyl-carrier-protein] synthase I: Gmet_0287; 3-oxoacyl-[acyl-carrier-protein] synthase II: fabF-2, fabF-1, Gmet_1696.
  3-Oxostearoyl-[acp] <=> (3R)-3-Hydroxyoctadecanoyl-[acyl-carrier protein]. 3-Oxostearoyl-[acp] + NADPH + H+ <=> (3R)-3-Hydroxyoctadecanoyl-[acyl-carrier protein] + NADP+ (R07763, EC 1.1.1.100). Catalysed by 3-oxoacyl-[acyl-carrier protein] reductase: fabG-2, fabG-1, Gmet_2059.
  (3R)-3-Hydroxyoctadecanoyl-[acyl-carrier protein] <=> (2E)-Octadecenoyl-[acp]. (3R)-3-Hydroxyoctadecanoyl-[acyl-carrier protein] <=> (2E)-Octadecenoyl-[acp] + H2O (R07764, EC 2.3.1.-, 4.2.1.-). Catalysed by 3-hydroxyacyl-[acyl-carrier-protein] dehydratase: fabZ-1, fabZ-2.
  (2E)-Octadecenoyl-[acp] <=> Octadecanoyl-[acyl-carrier protein]. (2E)-Octadecenoyl-[acp] + NADH + H+ <=> Octadecanoyl-[acyl-carrier protein] + NAD+ (R07765, EC 1.3.1.9). Catalysed by enoyl-[acyl-carrier protein] reductase I: fabI.
  Long-chain fatty acid => Long-chain acyl-CoA. ATP + Long-chain fatty acid + CoA <=> AMP + Diphosphate + Long-chain acyl-CoA (R00390, EC 6.2.1.3). Catalysed by long-chain-fatty-acid---CoA ligase: Gmet_1469, Gmet_1613, Gmet_2229, Gmet_2246.

Modules complete in this genome:
  beta-Oxidation, acyl-CoA synthesis (M00086)
  Fatty acid biosynthesis, initiation (M00082)
  Fatty acid biosynthesis, elongation (M00083)
